Pathway: C5-Branched dibasic acid metabolism - Clostridium scindens
KEGG pathway csci00660
Organism: Clostridium scindens (Prokaryotes > Bacteria > Clostridia > Lachnoclostridium)
Derived from the reference map by orthology, which does not show that the pathway is active here.
Class: Metabolism > Carbohydrate metabolism

## Isoleucine biosynthesis, pyruvate => 2-oxobutanoate (module M00535, partly present)
1. Pyruvate => (R)-2-Methylmalate. Reaction R07399. No gene is listed for this step.
2. (R)-2-Methylmalate <=> 2-Methylmaleate. (R)-2-Methylmalate <=> 2-Methylmaleate + H2O (R03896, EC 4.2.1.35). Catalysed by 3-isopropylmalate/(R)-2-methylmalate dehydratase large subunit: dmdA_1 (HDCHBGLK_00152); 3-isopropylmalate/(R)-2-methylmalate dehydratase small subunit: dmdB (HDCHBGLK_00151).
3. 2-Methylmaleate <=> D-erythro-3-Methylmalate. 2-Methylmaleate + H2O <=> D-erythro-3-Methylmalate (R03898, EC 4.2.1.35). Catalysed by 3-isopropylmalate/(R)-2-methylmalate dehydratase large subunit: dmdA_1; 3-isopropylmalate/(R)-2-methylmalate dehydratase small subunit: dmdB.
4. D-erythro-3-Methylmalate <=> 2-Oxobutanoate. 2-Oxobutanoate + CO2 + NADH + H+ <=> D-erythro-3-Methylmalate + NAD+ (R00994, EC 1.1.1.85). Catalysed by 3-isopropylmalate dehydrogenase: leuB (HDCHBGLK_02847).

## Further reactions
  Pyruvate => (S)-2-Acetolactate. (S)-2-Acetolactate + CO2 <=> 2 Pyruvate (R00226, EC 2.2.1.6). Catalysed by acetolactate synthase I/II/III large subunit: ilvB_1 (HDCHBGLK_02849), ilvB_2 (HDCHBGLK_03395); acetolactate synthase I/III small subunit: ilvH_1 (HDCHBGLK_03144), ilvH_2 (HDCHBGLK_03394).
